One subsystem of 753.27 (emmamglass/PATHGENN), a genome-scale metabolic model of Pasteurella canis: 4 reactions and 9 genes.
The model file names no subsystems; reactions are grouped by the subsystem or pathway that their identifiers have in BiGG, VMH, KEGG or MetaCyc, so a group may be only a fragment of its pathway.
Identifiers like masy:DPH57_25640 are KEGG genes, often of other species, which seem to stand in for this genome's matching genes.

reaction | equation | compartment | EC | gene rule | PMID
Hexokinase | D-Glucose + ATP <=> D-glucose-6-phosphate + ADP + H+ | cytosol | 2.7.1.1, 2.7.1.2 | masy:DPH57_25640 or aft:BBF96_01805 or myl:C3E77_01360 or bgl:bglu_1g08040 or pbj:VN24_22950 | -
Dtdp-Glucose 4,6-Dehydratase | dTDPglucose => dTDP-4-oxo-6-deoxy-D-glucose + H2O | cytosol | 4.2.1.46 | pul:NT08PM_0196 | -
Myo-Inositol-1(Or 4)-Monophosphatase | Inositol 3-phosphate + H2O => Phosphate + L-Inositol | cytosol | 3.1.3.25 | pdag:4362423_00185 | -
myo-Inositol:NAD+ 2-oxidoreductase | L-Inositol + NAD <=> 2-Inosose + NADH + H+ | cytosol | 1.1.1.18 | pbs:Plabr_1057 or eav:EH197_09605 | -

Subsystem: Streptomycin biosynthesis